A KEGG organism pathway
Organism: Neorickettsia helminthoeca (Prokaryotes > Bacteria > Alphaproteobacteria > Neorickettsia)
Derived from the reference map by orthology, which does not show that the pathway is active here.
Only part of this genome's gene assignments is listed here.

[Reactions]
* Succinate <=> Fumarate. Quinone + Succinate <=> Hydroquinone + Fumarate (R02164, EC 1.3.5.1). Catalysed by succinate dehydrogenase flavoprotein subunit: sdhA (NHE_0361); succinate dehydrogenase iron-sulfur subunit: NHE_0511; succinate dehydrogenase cytochrome b subunit: sdhC (NHE_0049); succinate dehydrogenase membrane anchor subunit: sdhD (NHE_0050).

Name of this pathway: Butanoate metabolism - Neorickettsia helminthoeca
KEGG pathway nhm00650
Class: Metabolism > Carbohydrate metabolism
